L-kynurenine degradation in Auraticoccus monumenti

Class: Amino-acid degradation. Proteins placed by automatic annotation (unreviewed entries).

Sub-pathway: L-alanine and anthranilate from L-kynurenine
Step 1 of 1: kynureninase (EC 3.7.1.3). Genes: SAMN04489747_2505 (A0A1G7A4W6)
  3-hydroxy-L-kynurenine + H2O = 3-hydroxyanthranilate + L-alanine + H(+) [RHEA:25143]
  L-kynurenine + H2O = anthranilate + L-alanine + H(+) [RHEA:16813]
